Lysine biosynthesis - Sporanaerobacter sp. UW_FK_SPOR1_1
KEGG pathway spok00300
Organism: Sporanaerobacter sp. UW_FK_SPOR1_1 (Prokaryotes > Bacteria > other Bacillota > Sporanaerobacter)
Derived from the reference map by orthology, which does not show that the pathway is active here.
Only part of this genome's gene assignments is listed here.
Class: Metabolism > Amino acid metabolism

## Lysine biosynthesis, succinyl-DAP pathway, aspartate => lysine (module M00016, partly present)
Step 1: L-Aspartate => 4-Phospho-L-aspartate. ATP + L-Aspartate <=> ADP + 4-Phospho-L-aspartate (R00480, EC 2.7.2.4). Catalysed by aspartate kinase: dapG (ACFWUA_10545).
Step 2: 4-Phospho-L-aspartate => L-Aspartate 4-semialdehyde. Reaction R02291.
Step 3: L-Aspartate 4-semialdehyde => (2S,4S)-4-Hydroxy-2,3,4,5-tetrahydrodipicolinate. L-Aspartate 4-semialdehyde + Pyruvate <=> (2S,4S)-4-Hydroxy-2,3,4,5-tetrahydrodipicolinate + H2O (R10147, EC 4.3.3.7). Catalysed by 4-hydroxy-tetrahydrodipicolinate synthase: dapA (ACFWUA_00260).
Step 4: (2S,4S)-4-Hydroxy-2,3,4,5-tetrahydrodipicolinate => 2,3,4,5-Tetrahydrodipicolinate. Reaction R04198 or R04199.
Step 5: 2,3,4,5-Tetrahydrodipicolinate => N-Succinyl-2-L-amino-6-oxoheptanedioate. Succinyl-CoA + 2,3,4,5-Tetrahydrodipicolinate + H2O <=> CoA + N-Succinyl-2-L-amino-6-oxoheptanedioate (R04365, EC 2.3.1.117). Catalysed by 2,3,4,5-tetrahydropyridine-2,6-dicarboxylate N-succinyltransferase: dapD (ACFWUA_00270).
Step 6: N-Succinyl-2-L-amino-6-oxoheptanedioate <=> N-Succinyl-LL-2,6-diaminoheptanedioate. Reaction R04475.
Step 7: N-Succinyl-LL-2,6-diaminoheptanedioate => LL-2,6-Diaminoheptanedioate. N-Succinyl-LL-2,6-diaminoheptanedioate + H2O <=> Succinate + LL-2,6-Diaminoheptanedioate (R02734, EC 3.5.1.18). Catalysed by succinyl-diaminopimelate desuccinylase: pepV (ACFWUA_00180), pepV (ACFWUA_03775).
Step 8: LL-2,6-Diaminoheptanedioate <=> meso-2,6-Diaminoheptanedioate. Reaction R02735.
Step 9: meso-2,6-Diaminoheptanedioate => L-Lysine. meso-2,6-Diaminoheptanedioate <=> L-Lysine + CO2 (R00451, EC 4.1.1.20). Catalysed by diaminopimelate decarboxylase: lysA (ACFWUA_07395).

## Further reactions
* 2-Oxoadipate <=> L-2-Aminoadipate. L-2-Aminoadipate + 2-Oxoglutarate <=> 2-Oxoadipate + L-Glutamate (R01939, EC 2.6.1.39). Catalysed by 2-aminoadipate transaminase: ACFWUA_04695.
